Isoprenoid biosynthesis in Aureimonas AU20

Genome GCF_001442755.1 (Alphaproteobacteria); 10 of 18 orthologous groups present.

- GlpA, Glycerol-3-phosphate dehydrogenase (COG0578; EC 1.1.5.3): M673_RS06625 (WP_244493063.1, 530 aa), M673_RS13065 (WP_061976457.1, 572 aa), M673_RS13110 (WP_061977841.1, 503 aa), M673_RS21435 (WP_061978771.1, 502 aa)
- GpsA, Glycerol-3-phosphate dehydrogenase (COG0240; EC 1.1.1.94): M673_RS02790 (WP_061973410.1, 327 aa)
- DAK1, Dihydroxyacetone kinase (COG2376; EC 2.7.1.29;EC 2.7.1.121): M673_RS06760 (WP_061974715.1, 578 aa), M673_RS06780 (WP_061974724.1, 565 aa), M673_RS18075 (WP_061978101.1, 592 aa), M673_RS19010 (WP_061978260.1, 210 aa), M673_RS19025 (WP_061978261.1, 214 aa), M673_RS19030 (WP_061978320.1, 333 aa), M673_RS23780 (WP_082639879.1, 700 aa)
- LldD, Isopentenyl-diphosphate delta-isomerase (COG1304; EC 5.3.3.2): M673_RS16870 (WP_061977406.1, 346 aa), M673_RS19840 (WP_061978453.1, 386 aa)
- IspA, Geranylgeranyl pyrophosphate synthase (COG0142; EC 2.5.1.10): M673_RS05415 (WP_244493081.1, 284 aa), M673_RS15040 (WP_061977881.1, 339 aa), M673_RS16875 (WP_061977913.1, 312 aa)
- IspD, 2-C-methyl-D-erythritol 4-phosphate cytidylyltransferase (COG1211; EC 2.7.7.60): M673_RS11040 (WP_061976115.1, 400 aa)
- IspE, 4-diphosphocytidyl-2-C-methyl-D-erythritol 2-phosphate synthase (COG1947; EC 2.7.1.148): M673_RS15050 (WP_061976790.1, 303 aa)
- IspF, 2-C-methyl-D-erythritol 2,4-cyclodiphosphate synthase (COG0245; EC 4.6.1.12): M673_RS11040 (WP_061976115.1, 400 aa)
- IspG, 4-hydroxy-3-methylbut-2-enyl diphosphate synthase IspG/GcpE (COG0821; EC 1.17.7.1;EC 1.17.7.3): M673_RS05390 (WP_061974248.1, 422 aa)
- IspH, 4-Hydroxy-3-methylbut-2-enyl diphosphate reductase IspH (COG0761; EC 1.17.7.4): M673_RS09460 (WP_061975637.1, 342 aa)
Not found in this genome: GldA (COG0371), PksG (COG3425), HMG1 (COG1257), ERG12 (COG1577), ERG8 (COG3890), MVD1 (COG3407), Idi (COG1443), Dxr (COG0743)
